A KEGG organism pathway
Organism: Parasedimentitalea marina (Prokaryotes > Bacteria > Alphaproteobacteria > Parasedimentitalea)
Projected from a reference pathway through KEGG orthologs, so not all of it need apply to this organism.

Reaction sequence 1
Step 1: D-Galactonate => 2-Dehydro-3-deoxy-D-galactonate. D-Galactonate <=> 2-Dehydro-3-deoxy-D-galactonate + H2O (R03033, EC 4.2.1.6). Catalysed by galactonate dehydratase: EBB79_02595.
Step 2: 2-Dehydro-3-deoxy-D-galactonate => 2-Dehydro-3-deoxy-6-phospho-D-galactonate. ATP + 2-Dehydro-3-deoxy-D-galactonate <=> ADP + 2-Dehydro-3-deoxy-6-phospho-D-galactonate (R03387, EC 2.7.1.58). Catalysed by 2-dehydro-3-deoxygalactonokinase: EBB79_05245.
Step 3: 2-Dehydro-3-deoxy-6-phospho-D-galactonate => D-Glyceraldehyde 3-phosphate. 2-Dehydro-3-deoxy-6-phospho-D-galactonate <=> Pyruvate + D-Glyceraldehyde 3-phosphate (R01064, EC 4.1.2.21). Catalysed by 2-dehydro-3-deoxyphosphogalactonate aldolase: EBB79_05240.
Step 4: D-Glyceraldehyde 3-phosphate => 3-Phospho-D-glyceroyl phosphate. D-Glyceraldehyde 3-phosphate + Orthophosphate + NAD+ <=> 3-Phospho-D-glyceroyl phosphate + NADH + H+ (R01061, EC 1.2.1.12). Catalysed by glyceraldehyde 3-phosphate dehydrogenase (phosphorylating): gap (EBB79_03845), gap (EBB79_09700), EBB79_15960.
Step 5: 3-Phospho-D-glyceroyl phosphate => 3-Phospho-D-glycerate. ATP + 3-Phospho-D-glycerate <=> ADP + 3-Phospho-D-glyceroyl phosphate (R01512, EC 2.7.2.3). Catalysed by phosphoglycerate kinase: EBB79_12105.

Reaction sequence 2 (genes listed for only part of it)
Step 1: D-Galactose <=> alpha-D-Galactose (R10619, EC 5.1.3.3). Catalysed by aldose 1-epimerase: EBB79_03900.
Step 2: alpha-D-Galactose => alpha-D-Galactose 1-phosphate. Reaction R01092. No gene is listed for this step.
Step 3: alpha-D-Galactose 1-phosphate + UDP-glucose <=> UDP-alpha-D-galactose + D-Glucose 1-phosphate. UDP-glucose + alpha-D-Galactose 1-phosphate <=> D-Glucose 1-phosphate + UDP-alpha-D-galactose (R00955, EC 2.7.7.12). Catalysed by UDPglucose--hexose-1-phosphate uridylyltransferase: EBB79_23750.
Step 4: UDP-alpha-D-galactose <=> UDP-glucose. UDP-glucose <=> UDP-alpha-D-galactose (R00291, EC 5.1.3.2). Catalysed by UDP-glucose 4-epimerase: galE (EBB79_20350), EBB79_22015.

Further reactions
  Galactitol => D-Tagatose. Galactitol + NAD+ <=> D-Tagatose + NADH + H+ (R02928, EC 1.1.1.16). Catalysed by galactitol 2-dehydrogenase / sorbitol dehydrogenase: EBB79_07330.
  D-Tagatose 1,6-bisphosphate <=> Glycerone phosphate + D-Glyceraldehyde 3-phosphate (R01069, EC 4.1.2.40). Catalysed by tagatose 1,6-diphosphate aldolase: EBB79_22900.
  D-Galactose => D-Galactono-1,4-lactone. D-Galactose + NAD+ <=> D-Galactono-1,4-lactone + NADH + H+ (R01094, EC 1.1.1.48). Catalysed by galactose dehydrogenase: EBB79_05250.
  D-Galactose => D-Galactono-1,4-lactone. D-Galactose + NADP+ <=> D-Galactono-1,4-lactone + NADPH + H+ (R01097, EC 1.1.1.120, 1.1.1.48). Catalysed by galactose dehydrogenase: EBB79_05250.
  alpha-D-Glucose <=> alpha-D-Glucose 6-phosphate. ATP + alpha-D-Glucose <=> ADP + alpha-D-Glucose 6-phosphate (R01786, EC 2.7.1.2). Catalysed by glucokinase: EBB79_16010.
  Galactan => D-Galactose. Galactan + H2O <=> D-Galactose + Galactan (R01105, EC 3.2.1.23). Catalysed by beta-galactosidase: EBB79_05230.
  alpha-D-Galactosyl-(1->3)-1D-myo-inositol <=> D-Galactose + myo-Inositol. alpha-D-Galactosyl-(1->3)-1D-myo-inositol + H2O <=> myo-Inositol + D-Galactose (R01194, EC 3.2.1.22). Catalysed by alpha-galactosidase: EBB79_05255.
  Raffinose => Sucrose. Raffinose + H2O <=> D-Galactose + Sucrose (R01103, EC 3.2.1.22). Catalysed by alpha-galactosidase: EBB79_05255.
  Melibiose => D-Galactose + D-Glucose. Melibiose + H2O <=> D-Galactose + D-Glucose (R01101, EC 3.2.1.22). Catalysed by alpha-galactosidase: EBB79_05255.
  Stachyose => D-Galactose + Raffinose. Stachyose + H2O <=> Raffinose + D-Galactose (R03634, EC 3.2.1.22). Catalysed by alpha-galactosidase: EBB79_05255.
  D-Gal alpha 1->6D-Gal alpha 1->6D-Glucose => Melibiose + D-Galactose. D-Gal alpha 1->6D-Gal alpha 1->6D-Glucose + H2O <=> D-Galactose + Melibiose (R05549, EC 3.2.1.22). Catalysed by alpha-galactosidase: EBB79_05255.
  D-Glucose 1-phosphate <=> UDP-glucose. UTP + D-Glucose 1-phosphate <=> Diphosphate + UDP-glucose (R00289, EC 2.7.7.9). Catalysed by UTP--glucose-1-phosphate uridylyltransferase: galU (EBB79_20355).
  D-Glucose 1-phosphate <=> alpha-D-Glucose 6-phosphate (R00959, EC 5.4.2.2). Catalysed by phosphomannomutase / phosphoglucomutase: EBB79_15720.
  3-beta-D-Galactosyl-sn-glycerol <=> Glycerol + D-Galactose. 3-beta-D-Galactosyl-sn-glycerol + H2O <=> D-Galactose + Glycerol (R01104, EC 3.2.1.22). Catalysed by alpha-galactosidase: EBB79_05255.
  Epimelibiose <=> D-Mannose + D-Galactose. Epimelibiose + H2O <=> D-Mannose + D-Galactose (R01329, EC 3.2.1.22). Catalysed by alpha-galactosidase: EBB79_05255.
  Melibiitol <=> D-Sorbitol + D-Galactose. Melibiitol + H2O <=> D-Sorbitol + D-Galactose (R02926, EC 3.2.1.22). Catalysed by alpha-galactosidase: EBB79_05255.

Compounds on the reference map, across all species
UDP-glucose; D-Glucose; UDP-alpha-D-galactose; D-Fructose 6-phosphate; Sucrose; D-Fructose; D-Glucose 1-phosphate; Glycerone phosphate; Glycerol; D-Glyceraldehyde 3-phosphate; D-Galactose; myo-Inositol; D-Mannose; Lactose; alpha-D-Glucose; alpha-D-Galactose 1-phosphate; Raffinose; D-Glyceraldehyde; alpha-D-Glucose 6-phosphate; D-Sorbitol; D-Tagatose; D-Galactonate; alpha-D-Galactose; D-Tagatose 6-phosphate; D-Galactose 6-phosphate; N-Acetyl-D-galactosamine; 2-Dehydro-3-deoxy-D-galactonate; alpha-D-Galactosyl-(1->3)-1D-myo-inositol; 2-Dehydro-3-deoxy-6-phospho-D-galactonate; Stachyose; Galactitol; D-Galactosamine; D-Galactono-1,5-lactone; D-Galactono-1,4-lactone; UDP-alpha-D-galactofuranose; D-Tagatose 1,6-bisphosphate; Lactose 6'-phosphate; Melibiitol; Epimelibiose; 3-beta-D-Galactosyl-sn-glycerol; Melibiose; D-Gal alpha 1->6D-Gal alpha 1->6D-Glucose; Galactan; Galactitol 1-phosphate; N-Acetyl-D-galactosamine 6-phosphate; D-Galactosamine 6-phosphate

This pathway is Galactose metabolism - Parasedimentitalea marina.
KEGG pathway sedi00052
Class: Metabolism > Carbohydrate metabolism

Modules complete in this genome
  Galactonate degradation, De Ley-Doudoroff pathway, galactonate => glycerate-3P (M00552)

Related pathways
  Glycolysis / Gluconeogenesis; Pentose phosphate pathway; Pentose and glucuronate interconversions; Fructose and mannose metabolism; Amino sugar and nucleotide sugar metabolism
